Fluorobenzoate degradation - Fuerstiella marisgermanici
KEGG pathway fmr00364
Organism: Fuerstiella marisgermanici (Prokaryotes > Bacteria > Planctomycetota > Fuerstiella)
The steps and any description are KEGG's general ones. This genome's genes are matched to them by orthology.
Class: Metabolism > Xenobiotics biodegradation and metabolism

Reactions
- 5-Fluoromuconolactone => 2-Maleylacetate. 5-Fluoromuconolactone + H2O <=> 2-Maleylacetate + Hydrofluoric acid (R08120, EC 3.1.1.45). Catalysed by carboxymethylenebutenolidase: clcD (Fuma_00338).
- 4-Fluoromuconolactone => 2-Maleylacetate. 4-Fluoromuconolactone + H2O <=> 2-Maleylacetate + Hydrofluoric acid (R08121, EC 3.1.1.45). Catalysed by carboxymethylenebutenolidase: clcD.
